Pathway: Sphingolipid metabolism - Butyrivibrio proteoclasticus
KEGG pathway bpb00600
Organism: Butyrivibrio proteoclasticus (Prokaryotes > Bacteria > Clostridia > Butyrivibrio)
Projected from a reference pathway through KEGG orthologs, so not all of it need apply to this organism.
Class: Metabolism > Lipid metabolism

Reactions
Digalactosylceramide => Galactosylceramide. Digalactosylceramide + H2O <=> Galactosylceramide + D-Galactose (R04019, EC 3.2.1.22). Catalysed by alpha-galactosidase: aga27A (bpr_I0205), aga36C (bpr_III065), aga36B (bpr_I2883), aga36A (bpr_I0788), gh27A (bpr_I0090).
Lactosylceramide => Glucosylceramide. Lactosylceramide + H2O <=> Glucosylceramide + D-Galactose (R03355, EC 3.2.1.23). Catalysed by beta-galactosidase: bga2A (bpr_I0279), gh2C (bpr_I0175), gh2E (bpr_I1687), bga2B (bpr_III209), gh2A (bpr_I0691).
alpha-D-Galactosyl-(1->4)-beta-D-galactosyl-(1->4)-beta-D-glucosyl-(1<->1)-ceramide => Lactosylceramide. alpha-D-Galactosyl-(1->4)-beta-D-galactosyl-(1->4)-beta-D-glucosyl-(1<->1)-ceramide + H2O <=> D-Galactose + Lactosylceramide (R03618, EC 3.2.1.22). Catalysed by alpha-galactosidase: aga27A, aga36C, aga36B, aga36A, gh27A.
